Organism: Brassica rapa
Source: PlantRegMap
Method: promoter motif matches that lie in conserved elements or pass the FunTFBS conservation filter

Targets with a functional binding site (FunTFBS) (44):
LOC103836601, LOC103848932, LOC103844309, LOC103846570, LOC103830172, LOC103859601, LOC103872402, LOC103855260, LOC103828410, LOC103853570, LOC103872401, LOC103866185, LOC103858282, LOC103862005, LOC103836853, LOC103845126, LOC103854439, LOC103830534, LOC103844586, LOC103827784, LOC103843683, LOC103873661, LOC103832570, LOC103840841, LOC103846904,
LOC103851530, LOC103871392, LOC103845127, LOC103864913, LOC103835697, LOC103827771, LOC103858461, LOC103855437, LOC103852355, LOC103857166, LOC103857330, LOC103858584, LOC103860271, LOC103832651, LOC103832393, LOC103860788, LOC103846433, LOC103828561, LOC103846369

Targets with a motif in a conserved element (514):
LOC103827579, LOC103827682, LOC103827829, LOC103827865, LOC103828063, LOC103828118, LOC103828122, LOC103828206, LOC103828276, LOC103828644, LOC103828924, LOC103829077, LOC103829197, LOC103829242, LOC103829272, LOC103829277, LOC103829505, LOC103829622, LOC103829661, LOC103829662, LOC103829669, LOC103829945, LOC103829980, LOC103830009, LOC103830321,
LOC103830355, LOC103830560, LOC103830706, LOC103830821, LOC103830883, LOC103830895, LOC103830907, LOC103830928, LOC103830963, LOC103830979, LOC103831154, LOC103831222, LOC103831242, LOC103831244, LOC103831326, LOC103831348, LOC103831463, LOC103831561, LOC103831596, LOC103831710, LOC103831784, LOC103831793, LOC103831796, LOC103832142, LOC103832228,
LOC103832292, LOC103832301, LOC103832477, LOC103832556, LOC103832557, LOC103832560, LOC103832661, LOC103832747, LOC103832902, LOC103832912, LOC103833004, LOC103833194, LOC103833443, LOC103833932, LOC103833989, LOC103834021, LOC103834109, LOC103834191, LOC103834192, LOC103834300, LOC103834356, LOC103834382, LOC103834447, LOC103834481, LOC103834483,
LOC103834532, LOC103834563, LOC103834564, LOC103834653, LOC103834702, LOC103834743, LOC103834801, LOC103834812, LOC103834933, LOC103834961, LOC103834966, LOC103835013, LOC103835035, LOC103835131, LOC103835144, LOC103835392, LOC103835483, LOC103835488, LOC103835577, LOC103835618, LOC103835631, LOC103835673, LOC103835711, LOC103835714, LOC103835737,
LOC103835781, LOC103835783, LOC103836316, LOC103836350, LOC103836415, LOC103836629, LOC103836707, LOC103836866, LOC103837062, LOC103837076, LOC103837226, LOC103837334, LOC103837378, LOC103837509, LOC103837511, LOC103837621, LOC103837847, LOC103837918, LOC103838092, LOC103838094, LOC103838246, LOC103838898, LOC103839246, LOC103839269, LOC103839274,
LOC103839482, LOC103839513, LOC103839514, LOC103839538, LOC103839604, LOC103839629, LOC103839694, LOC103839936, LOC103840169, LOC103840186, LOC103840383, LOC103840496, LOC103840606, LOC103840624, LOC103840650, LOC103840758, LOC103840782, LOC103840902, LOC103840934, LOC103841140, LOC103841233, LOC103841235, LOC103841289, LOC103841537, LOC103841613,
LOC103841694, LOC103841707, LOC103841727, LOC103841762, LOC103841819, LOC103842152, LOC103842166, LOC103842187, LOC103842245, LOC103842317, LOC103842325, LOC103842405, LOC103842441, LOC103842484, LOC103842689, LOC103842714, LOC103842877, LOC103842983, LOC103843035, LOC103843119, LOC103843426, LOC103843432, LOC103843434, LOC103843444, LOC103843464,
LOC103843522, LOC103843644, LOC103843697, LOC103843723, LOC103843751, LOC103843958, LOC103844098, LOC103844113, LOC103844176, LOC103844245, LOC103844543, LOC103844670, LOC103844673, LOC103844776, LOC103844983, LOC103845047, LOC103845296, LOC103845353, LOC103845395, LOC103845418, LOC103845423, LOC103845424, LOC103845477, LOC103845511, LOC103845804,
LOC103845813, LOC103845815, LOC103845908, LOC103846048, LOC103846087, LOC103846130, LOC103846255, LOC103846258, LOC103846291, LOC103846463, LOC103846576, LOC103846718, LOC103846721, LOC103846756, LOC103846757, LOC103846799, LOC103846846, LOC103847001, LOC103847041, LOC103847086, LOC103847088, LOC103847171, LOC103847177, LOC103847191, LOC103847210,
LOC103847226, LOC103847328, LOC103847413, LOC103847414, LOC103847420, LOC103847424, LOC103847470, LOC103847485, LOC103847564, LOC103847649, LOC103847692, LOC103848020, LOC103848030, LOC103848147, LOC103848174, LOC103848737, LOC103848738, LOC103848909, LOC103848917, LOC103849168, LOC103849179, LOC103849292, LOC103849344, LOC103849638, LOC103849753,
LOC103850138, LOC103850248, LOC103850291, LOC103850318, LOC103850695, LOC103850725, LOC103850960, LOC103850974, LOC103851096, LOC103851098, LOC103851121, LOC103851149, LOC103851194, LOC103851314, LOC103851554, LOC103851555, LOC103851657, LOC103851678, LOC103851929, LOC103851966, LOC103852142, LOC103852379, LOC103852516, LOC103852554, LOC103852668,
LOC103852669, LOC103852725, LOC103852760, LOC103852945, LOC103852978, LOC103852999, LOC103853035, LOC103853074, LOC103853183, LOC103853297, LOC103853547, LOC103853794, LOC103853859, LOC103853905, LOC103854145, LOC103854252, LOC103854400, LOC103854430, LOC103854924, LOC103854962, LOC103855006, LOC103855065, LOC103855183, LOC103855224, LOC103855661,
LOC103855691, LOC103855699, LOC103855843, LOC103855894, LOC103856184, LOC103856227, LOC103856305, LOC103856343, LOC103856347, LOC103856425, LOC103856426, LOC103856450, LOC103856468, LOC103856489, LOC103856502, LOC103856503, LOC103856534, LOC103856609, LOC103856969, LOC103857178, LOC103857200, LOC103857201, LOC103857213, LOC103857235, LOC103857441,
LOC103857480, LOC103857525, LOC103857668, LOC103857669, LOC103857670, LOC103857781, LOC103857951, LOC103857969, LOC103858112, LOC103858198, LOC103858253, LOC103858515, LOC103858614, LOC103858708, LOC103858964, LOC103859161, LOC103859192, LOC103859253, LOC103859256, LOC103859335, LOC103859690, LOC103859699, LOC103859817, LOC103859900, LOC103859924,
LOC103860098, LOC103860118, LOC103860127, LOC103860313, LOC103860382, LOC103860435, LOC103860551, LOC103860589, LOC103860637, LOC103860662, LOC103860763, LOC103860836, LOC103860860, LOC103860920, LOC103861057, LOC103861095, LOC103861234, LOC103861343, LOC103861348, LOC103861466, LOC103861631, LOC103861749, LOC103861787, LOC103861799, LOC103862120,
LOC103862267, LOC103862294, LOC103862295, LOC103862354, LOC103862364, LOC103862375, LOC103862396, LOC103862431, LOC103862774, LOC103862775, LOC103862846, LOC103862848, LOC103862857, LOC103862882, LOC103863107, LOC103863108, LOC103863109, LOC103863232, LOC103863361, LOC103863386, LOC103863493, LOC103863495, LOC103863501, LOC103863606, LOC103863734,
LOC103863875, LOC103864038, LOC103864039, LOC103864050, LOC103864052, LOC103864235, LOC103864321, LOC103864484, LOC103864501, LOC103864666, LOC103864860, LOC103864966, LOC103865490, LOC103865518, LOC103865790, LOC103865812, LOC103865830, LOC103865864, LOC103865978, LOC103866015, LOC103866306, LOC103866309, LOC103866366, LOC103866429, LOC103866432,
LOC103866471, LOC103866482, LOC103866484, LOC103866516, LOC103866667, LOC103866786, LOC103866916, LOC103867024, LOC103867299, LOC103867599, LOC103867653, LOC103867788, LOC103868004, LOC103868028, LOC103868029, LOC103868162, LOC103868303, LOC103868323, LOC103868386, LOC103868435, LOC103868633, LOC103868666, LOC103869292, LOC103869660, LOC103869710,
LOC103869713, LOC103869731, LOC103869838, LOC103869865, LOC103869939, LOC103869994, LOC103870060, LOC103870120, LOC103870261, LOC103870611, LOC103870866, LOC103870970, LOC103871031, LOC103871073, LOC103871129, LOC103871131, LOC103871206, LOC103871336, LOC103871347, LOC103871375, LOC103871526, LOC103871527, LOC103871649, LOC103872051, LOC103872090,
LOC103872346, LOC103872381, LOC103872819, LOC103872820, LOC103873010, LOC103873085, LOC103873228, LOC103873236, LOC103873237, LOC103873465, LOC103873733, LOC103873741, LOC103873761, LOC103873785, LOC103873821, LOC103873874, LOC103873891, LOC103873937, LOC103873938, LOC103873957, LOC103874012, LOC103874158, LOC103874198, LOC103874318, LOC103874364,
LOC103874524, LOC103874572, LOC103874677, LOC103875098, LOC103875194, LOC103875278, LOC103875337, LOC103875379, MIR5719, TRNAF-GAA, TRNAG-GCC, TRNAN-GUU, TRNAP-UGG, TRNAS-UGA

Regulon: LOC103850347 targets
Product: transcription factor TGA4
